DNA replication in Pseudogracilibacillus auburnensis

Class: Genetic information processing. Proteins placed by automatic annotation (unreviewed entries).

Member: ribonucleoside-diphosphate reductase (EC 1.17.4.1). Genes: DFR56_105155 (A0A2V3VZL8), DFR56_105157 (A0A2V3W5H8)
  a 2'-deoxyribonucleoside 5'-diphosphate + [thioredoxin]-disulfide + H2O = a ribonucleoside 5'-diphosphate + [thioredoxin]-dithiol [RHEA:23252]
